Organism: Micrococcus endophyticus. Proteins placed by automatic annotation (unreviewed entries).

Sub-pathway: CDP-diacylglycerol from sn-glycerol 3-phosphate
Step 3 of 3: phosphatidate cytidylyltransferase (EC 2.7.7.41). Genes: HDA33_001184 (A0A7W9JIN8), HDA33_001683 (A0A7W9N1A0)
  a 1,2-diacyl-sn-glycero-3-phosphate + CTP + H(+) = a CDP-1,2-diacyl-sn-glycerol + diphosphate [RHEA:16229]

Pathway: CDP-diacylglycerol biosynthesis (phospholipid metabolism) in Micrococcus endophyticus.
